Protein homeostasis > proteolysis > protease inhibitor activities
Erigeron canadensis, MapMan bin assignment (PLAZA 5.0)

Identifier: 19.4.6
Parent bin: Protein homeostasis > proteolysis
Child terms with annotated genes: Protein homeostasis > proteolysis > protease inhibitor activities > Serpin protease inhibitor (14); Protein homeostasis > proteolysis > protease inhibitor activities > Kunitz protease inhibitor (17); Protein homeostasis > proteolysis > protease inhibitor activities > PR6 protease inhibitor (4); Protein homeostasis > proteolysis > protease inhibitor activities > Cystatin protease inhibitor (8)

Protein homeostasis > proteolysis > protease inhibitor activities > Serpin protease inhibitor (14):
ECA232G1207 ECA232G2037 ECA232G2109 ECA232G2173 ECA232G3509 ECA232G4626 ECA246G1662 ECA246G2428 ECA246G2542 ECA246G3955 ECA246G4114 ECA246G4278 ECA246G4368 ECA246G5305

Protein homeostasis > proteolysis > protease inhibitor activities > Kunitz protease inhibitor (17):
ECA233G0242 ECA233G0974 ECA233G1512 ECA233G1519 ECA233G2435 ECA233G2609 ECA233G4337 ECA234G1726 ECA238G0950 ECA238G1316 ECA238G1670 ECA238G2553 ECA238G3099 ECA238G4515 ECA238G4632 ECA238G4657 ECA246G5188

Protein homeostasis > proteolysis > protease inhibitor activities > PR6 protease inhibitor (4):
ECA238G0152, ECA240G4666, ECA248G1252, ECA248G2888

Protein homeostasis > proteolysis > protease inhibitor activities > Cystatin protease inhibitor (8):
ECA233G0812, ECA236G4990, ECA238G3304, ECA240G3628, ECA248G0374, ECA248G1813, ECA248G2326, ECA248G3334
